Pathway: Ras signaling pathway - Tachyglossus aculeatus (Australian echidna)
KEGG pathway tacu04014
Organism: Tachyglossus aculeatus (Australian echidna) (Eukaryotes > Animals > Mammals > Monotremata)
The steps and any description are KEGG's general ones. This genome's genes are matched to them by orthology.
Only part of this genome's gene assignments is listed here.
Class: Environmental Information Processing > Signal transduction

[Interactions and regulation (reference wiring, genes placed by orthology)]
* GDP binds HRAS group (HRAS, KRAS, NRAS, MRAS, RRAS, RRAS2).
* NF1 activates HRAS group.
* HRAS group activates RASSF1, RASSF5, TIAM1, PIK3CB group (PIK3CB, PIK3CD, PIK3CA, PIK3R1, PIK3R2, 119939968 [PIK3R1_2_3]), AFDN, RAF1, RALGDS, RGL1, RGL2, PLCE1, RIN1 and RALBP1.
* HRAS group inhibits BRAP and RAPGEF5.
* RASSF5 activates STK4.
* RASSF1 activates STK4 and TIAM1.
* RASSF1 binds RASSF5.
* STK4 binds STK4.
* TIAM1 activates RAC1/RAC2/RAC3.
* RAC1/RAC2/RAC3 activates PAK1 group (PAK1, PAK2, PAK3, PAK5, PAK6) and RHOA/119929709 [RHOA].
* PIK3CB group activates RAC1/RAC2/RAC3.
* PIK3CB group activates Phosphatidylinositol-3,4,5-trisphosphate.
* Phosphatidylinositol-3,4,5-trisphosphate activates TIAM1 and AKT1/AKT3/AKT2.
* AKT1/AKT3/AKT2 activates IKBKG/CHUK/IKBKB.
* AKT1/AKT3/AKT2 inhibits BAD and RALGAPA2/RALGAPA1/RALGAPB by phosphorylation.
* AKT1/AKT3/AKT2 inhibits FOXO4.
* BAD inhibits BCL2L1.
* IKBKG/CHUK/IKBKB activates NFKB1/RELA/119941757 [RELA].
* RALGAPA2/RALGAPA1/RALGAPB inhibits RALA/RALB.
* RALA/RALB activates MAPK8/MAPK10/MAPK9, EXOC2, PLD1/PLD2 and RALBP1.
* EXOC2 activates TBK1.
* TBK1 activates REL.
* RALBP1 activates CDC42 and RAC1/RAC2/RAC3.
* CDC42 activates MAPK8/MAPK10/MAPK9.
* FOXO4 activates FASLG.
* RGL2 activates RALA/RALB.
* RGL1 activates RALA/RALB.
* RALGDS activates RALA/RALB.
* RAF1 activates MAP2K1/MAP2K2 by phosphorylation.
* MAP2K1/MAP2K2 activates MAPK3 by phosphorylation.
* MAPK3 activates PLA1A group (PLA1A, PLA2G4F, PLA2G4D, PLA2G4E, PLA2G4A, PLA2G4C, PLA2G6, 119920908 [PLA2G4], 119943410 [PLA2G16]), ELK1 and ETS1/ETS2.
* RAPGEF5 activates RAP1A/RAP1B.
* BRAP inhibits KSR1/KSR2.
* PLCE1 activates Diacylglycerol and D-myo-Inositol 1,4,5-trisphosphate.
* Diacylglycerol activates PRKCA/PRKCB/PRKCG.
* RALBP1 activates ARF6/119945843 [ARF6].
* ARF6/119945843 [ARF6] activates RAC1.
* RIN1 activates ABL1/ABL2 and RAB5A/RAB5B/RAB5C.
* RASA1 group (RASA1, RASA2, RASA3, RASA4B, SYNGAP1, RASAL1, RASAL2, RASAL3) activates HRAS group.
* EGF group (EGF, TGFA, FGF1, FGF22, FGF10, FGF17, FGF16, FGF7, FGF20, FGF8, FGF9, FGF4, FGF3, FGF6, FGF18, FGF23, NGF, BDNF, NTF3, NTF4, INS, IGF1, IGF2, PDGFA, PDGFB, PDGFC, PDGFD, CSF1, KITLG, FLT3LG, VEGFA, VEGFC, VEGFD, HGF, ANGPT1, ANGPT2, EFNA2, EFNA1, EFNA4, EFNA3, EFNA5) activates EGFR group (EGFR, FGFR1, FGFR2, FGFR4, NGFR, NTRK1, NTRK2, INSR, IGF1R, PDGFRB, CSF1R, KIT, FLT3, FLT1, FLT4, KDR, MET, TEK, EPHA2, 119921810 [PDGFRA], 119943426 [PDGFRA], 119929662 [FLT1]).
* EGFR group activates SHC1/SHC2.
* SHC1/SHC2 binds GRB2.
* GRB2 binds GAB1/GAB2 and PTPN11/119928905 [PTPN11].
* GRB2 activates SOS1/SOS2.
* SOS1/SOS2 activates HRAS group.
* 119921075 [TRAV] activates 119950537 [ZAP70].
* 119950537 [ZAP70] activates LAT.
* LAT activates PLCG1/PLCG2.
* PLCG1/PLCG2 activates Diacylglycerol.
* Diacylglycerol indirectly activates RASGRP1 group (RASGRP1, RASGRP2, RASGRP3, RASGRP4).
* RASGRP1 group activates HRAS group.
* HTR7 activates GNB1 group (GNB1, GNB2, GNB5, GNG3, GNG4, GNG5, GNG7, GNG8, GNG10, GNG12, GNG14, GNG13, GNGT1, GNGT2, 119919731 [GNG11]).
* HTR7 indirectly activates 3',5'-Cyclic AMP and Calcium cation.
* 3',5'-Cyclic AMP activates PRKACB/PRKACA.
* PRKACB/PRKACA activates RASGRF1/RASGRF2 by phosphorylation.
* RASGRF1/RASGRF2 activates HRAS group.
* GNB1 group activates RASGRF1/RASGRF2.
* Calcium cation activates CALM1 group (CALM1, CALM2, CALM3, CALML4, 119920928 [CALM], 119921013 [CALM]).
* CALM1 group activates RASGRF1/RASGRF2.
* GTP binds HRAS group.
* SHOC2 binds HRAS group and RAF1.
* SOS1/SOS2 activates HRAS/KRAS/NRAS and MRAS.
* MRAS activates RASSF5, PIK3CB group, AFDN and RAPGEF5.
* HRAS/KRAS/NRAS activates RASSF5, TIAM1, PIK3CB group, AFDN, RAF1, BRAP, RALGDS, PLCE1 and RIN1.
* RASGRP1 group activates HRAS/KRAS/NRAS.
* RASGRF1 activates HRAS/KRAS/NRAS, MRAS and RRAS.
* RRAS activates RASSF5, PIK3CB group, RAF1, RALGDS, PLCE1 and RALBP1.

[Genes]
* PIK3CB (119925316): phosphatidylinositol-4,5-bisphosphate 3-kinase catalytic subunit alpha/beta/delta [K00922; EC 2.7.1.153]
* PIK3CD (119928657): phosphatidylinositol-4,5-bisphosphate 3-kinase catalytic subunit alpha/beta/delta [K00922; EC 2.7.1.153]
* PIK3CA (119950473): phosphatidylinositol-4,5-bisphosphate 3-kinase catalytic subunit alpha/beta/delta [K00922; EC 2.7.1.153]
* PLD1 (119930507): phospholipase D1/2 [K01115; EC 3.1.4.4]
* PLD2 (119947042): phospholipase D1/2 [K01115; EC 3.1.4.4]
* PLCG1 (119931346): phosphatidylinositol phospholipase C, gamma-1 [K01116; EC 3.1.4.11]
* BAD (119943754): Bcl-2-antagonist of cell death [K02158]
* 119920928: calmodulin [K02183]
* 119921013: calmodulin [K02183]
* CALM1 (119927533): calmodulin [K02183]
* CALM2 (119932203): calmodulin [K02183]
* CALM3 (119945714): calmodulin [K02183]
* CALML4 (119945936): calmodulin [K02183]
* NFKB1 (119947659): nuclear factor NF-kappa-B p105 subunit [K02580]
* NGF (119930653): nerve growth factor, beta [K02582]
* NGFR (119934836): tumor necrosis factor receptor superfamily member 16 [K02583]
* 119939968: phosphoinositide-3-kinase regulatory subunit alpha/beta/delta [K02649]
* PIK3R1 (119944606): phosphoinositide-3-kinase regulatory subunit alpha/beta/delta [K02649]
* PIK3R2 (119950141): phosphoinositide-3-kinase regulatory subunit alpha/beta/delta [K02649]
* PRKCA (119937530): classical protein kinase C alpha type [K02677; EC 2.7.11.13]
* ETS1 (119934286): C-ets-1 [K02678]
* HRAS (119943939): GTPase HRas [K02833]
* SOS1 (119919742): son of sevenless [K03099]
* SOS2 (119936718): son of sevenless [K03099]
* NTRK1 (119947138): neurotrophic tyrosine kinase receptor type 1 [K03176; EC 2.7.10.1]
* HTR7 (119925598): 5-hydroxytryptamine receptor 7 [K04163]
* PRKACB (119927388): protein kinase A [K04345; EC 2.7.11.11]
* PRKACA (119950232): protein kinase A [K04345; EC 2.7.11.11]
* GNG12 (119933708): guanine nucleotide-binding protein G(I)/G(S)/G(O) subunit gamma-12 [K04347]
* GNG14 (119949559): guanine nucleotide-binding protein G(I)/G(S)/G(O) subunit gamma-12 [K04347]
* RASGRF1 (119946120): Ras-specific guanine nucleotide-releasing factor 1 [K04349]
* RASGRP1 (119920999): RAS guanyl-releasing protein 1 [K04350]
* RASA1 (119944812): Ras GTPase-activating protein 1 [K04352]
* RAP1A (119930702): Ras-related protein Rap-1A [K04353]
* BDNF (119943514): brain-derived neurotrophic factor [K04355]
* NTF3 (119946574): neurotrophin 3 [K04356]
* EGF (119935692): epidermal growth factor [K04357]
* FGF22 (119919749): fibroblast growth factor [K04358]
* FGF10 (119925594): fibroblast growth factor [K04358]
* FGF17 (119928501): fibroblast growth factor [K04358]
* FGF16 (119929967): fibroblast growth factor [K04358]
* FGF7 (119931556): fibroblast growth factor [K04358]
* FGF20 (119935868): fibroblast growth factor [K04358]
* FGF8 (119938530): fibroblast growth factor [K04358]
* FGF9 (119941443): fibroblast growth factor [K04358]
* FGF4 (119943976): fibroblast growth factor [K04358]
* FGF3 (119943986): fibroblast growth factor [K04358]
* FGF6 (119946529): fibroblast growth factor [K04358]
* FGF18 (119949833): fibroblast growth factor [K04358]
* PDGFA (119942594): platelet-derived growth factor subunit A [K04359]
* NTRK2 (119947814): neurotrophic tyrosine kinase receptor type 2 [K04360; EC 2.7.10.1]
* EGFR (119940123): epidermal growth factor receptor [K04361; EC 2.7.10.1]
* FGFR1 (119928140): fibroblast growth factor receptor 1 [K04362; EC 2.7.10.1]
* 119921810: LOW QUALITY PROTEIN: platelet-derived growth factor receptor alpha-like [K04363; EC 2.7.10.1]
* 119943426: LOW QUALITY PROTEIN: platelet-derived growth factor receptor alpha-like [K04363; EC 2.7.10.1]
* GRB2 (119921987): growth factor receptor-bound protein 2 [K04364]
* RAF1 (119950321): RAF proto-oncogene serine/threonine-protein kinase [K04366; EC 2.7.11.1]
* MAP2K1 (119946061): mitogen-activated protein kinase kinase 1 [K04368; EC 2.7.12.2]
* MAP2K2 (119949207): mitogen-activated protein kinase kinase 2 [K04369; EC 2.7.12.2]
* MAPK3 (119942057): mitogen-activated protein kinase 1/3 [K04371; EC 2.7.11.24]
* ELK1 (119929980): ETS domain-containing protein Elk-1 [K04375]
* FASLG (119938602): tumor necrosis factor ligand superfamily member 6 [K04389]
* RAC1 (119941935): Ras-related C3 botulinum toxin substrate 1 [K04392]
* CDC42 (119928210): cell division control protein 42 [K04393]
* PAK1 (119941465): p21-activated kinase 1 [K04409; EC 2.7.11.1]
* PAK2 (119931143): p21-activated kinase 2 [K04410; EC 2.7.11.1]
* STK4 (119931503): serine/threonine kinase 4 [K04411]
* MAPK8 (119925914): mitogen-activated protein kinase 8/9/10 (c-Jun N-terminal kinase) [K04440; EC 2.7.11.24]
* MAPK10 (119947643): mitogen-activated protein kinase 8/9/10 (c-Jun N-terminal kinase) [K04440; EC 2.7.11.24]
* MAPK9 (119949288): mitogen-activated protein kinase 8/9/10 (c-Jun N-terminal kinase) [K04440; EC 2.7.11.24]
* AKT1 (119920101): RAC serine/threonine-protein kinase [K04456; EC 2.7.11.1]
* AKT3 (119940742): RAC serine/threonine-protein kinase [K04456; EC 2.7.11.1]
* AKT2 (119945990): RAC serine/threonine-protein kinase [K04456; EC 2.7.11.1]
* CHUK (119938078): inhibitor of nuclear factor kappa-B kinase subunit alpha [K04467; EC 2.7.11.10]
* 119929709: Ras homolog gene family, member A [K04513]
* RHOA (119950347): Ras homolog gene family, member A [K04513]
* INS (119943512): insulin [K04526]
* INSR (119950343): insulin receptor [K04527; EC 2.7.10.1]
* GNB1 (119928231): guanine nucleotide-binding protein G(I)/G(S)/G(T) subunit beta-1 [K04536]
* GNB2 (119946854): guanine nucleotide-binding protein G(I)/G(S)/G(T) subunit beta-2 [K04537]
* GNB5 (119931694): guanine nucleotide-binding protein subunit beta-5 [K04539]
* GNG3 (119943617): guanine nucleotide-binding protein G(I)/G(S)/G(O) subunit gamma-3 [K04540]
* GNG4 (119940923): guanine nucleotide-binding protein G(I)/G(S)/G(O) subunit gamma-4 [K04541]
* GNG5 (119926949): guanine nucleotide-binding protein G(I)/G(S)/G(O) subunit gamma-5 [K04542]
* GNG7 (119950548): guanine nucleotide-binding protein G(I)/G(S)/G(O) subunit gamma-7 [K04543]
* GNG8 (119945718): guanine nucleotide-binding protein G(I)/G(S)/G(O) subunit gamma-8 [K04544]
* GNG10 (119948820): guanine nucleotide-binding protein G(I)/G(S)/G(O) subunit gamma-10 [K04545]
* 119919731: guanine nucleotide-binding protein G(I)/G(S)/G(O) subunit gamma-11 [K04546]
* GNG13 (119942002): guanine nucleotide-binding protein G(I)/G(S)/G(O) subunit gamma-13 [K04547]
* GNGT1 (119922408): guanine nucleotide-binding protein G(T) subunit gamma-T1 [K04548]
* GNGT2 (119935083): guanine nucleotide-binding protein G(I)/G(S)/G(O) subunit gamma-T2 [K04549]
* BCL2L1 (119931667): Bcl-2-like 1 (apoptosis regulator Bcl-X) [K04570]
* 119941757: transcription factor p65 [K04735]
* RELA (119943910): transcription factor p65 [K04735]
* IGF1R (119928193): insulin-like growth factor 1 receptor [K05087; EC 2.7.10.1]
* PDGFRB (119950176): platelet-derived growth factor receptor beta [K05089; EC 2.7.10.1]
* CSF1R (119950044): macrophage colony-stimulating factor 1 receptor [K05090; EC 2.7.10.1]
* KIT (119947629): proto-oncogene tyrosine-protein kinase Kit [K05091; EC 2.7.10.1]
* FLT3 (119941457): fms-related tyrosine kinase 3 [K05092; EC 2.7.10.1]
* FGFR2 (119938533): fibroblast growth factor receptor 2 [K05093; EC 2.7.10.1]
* FGFR4 (119949360): fibroblast growth factor receptor 4 [K05095; EC 2.7.10.1]
* 119929662: FMS-like tyrosine kinase 1 [K05096; EC 2.7.10.1]
* FLT1 (119941368): FMS-like tyrosine kinase 1 [K05096; EC 2.7.10.1]
* FLT4 (119919833): FMS-like tyrosine kinase 4 [K05097; EC 2.7.10.1]
* KDR (119947676): kinase insert domain protein receptor [K05098; EC 2.7.10.1]
* MET (119933077): proto-oncogene tyrosine-protein kinase Met [K05099; EC 2.7.10.1]
* EPHA2 (119928568): Eph receptor A2 [K05103; EC 2.7.10.1]
* TEK (119947976): endothelial-specific receptor tyrosine kinase [K05121; EC 2.7.10.1]
* GRIN1 (119946491): glutamate receptor ionotropic, NMDA 1 [K05208]
* GRIN2A (119942596): glutamate receptor ionotropic, NMDA 2A [K05209]
* GRIN2B (119946628): glutamate receptor ionotropic, NMDA 2B [K05210]
* TBK1 (119936975): TANK-binding kinase 1 [K05410; EC 2.7.11.10]
* VEGFA (119940688): vascular endothelial growth factor A [K05448]
* VEGFC (119935641): vascular endothelial growth factor C/D [K05449]
* VEGFD (119937624): vascular endothelial growth factor C/D [K05449]
* PDGFC (119935805): platelet derived growth factor C/D [K05450]
* PDGFD (119941367): platelet derived growth factor C/D [K05450]
* CSF1 (119930686): macrophage colony-stimulating factor 1 [K05453]
* FLT3LG (119933427): fms-related tyrosine kinase 3 ligand [K05454]
* IGF1 (119937123): insulin-like growth factor 1 [K05459]
* HGF (119920951): hepatocyte growth factor [K05460]
* KITLG (119936857): KIT ligand [K05461]
* EFNA2 (119919713): ephrin-A [K05462]
* EFNA1 (119947130): ephrin-A [K05462]
* EFNA4 (119947280): ephrin-A [K05462]
* EFNA3 (119947302): ephrin-A [K05462]
* EFNA5 (119948887): ephrin-A [K05462]
* ANGPT1 (119926543): angiopoietin 1 [K05465]
* ANGPT2 (119949840): angiopoietin 2 [K05466]
* AFDN (119944740): afadin [K05702]
* TIAM1 (119945159): T-lymphoma invasion and metastasis-inducing protein 1 [K05731]
* PAK3 (119929809): p21-activated kinase 3 [K05733; EC 2.7.11.1]
* PAK6 (119920957): p21-activated kinase 6 [K05735; EC 2.7.11.1]
* PAK5 (119932426): p21-activated kinase 5 [K05736; EC 2.7.11.1]
* PLCG2 (119934772): phosphatidylinositol phospholipase C, gamma-2 [K05859; EC 3.1.4.11]
* PLCE1 (119943447): phosphatidylinositol phospholipase C, epsilon [K05860; EC 3.1.4.11]
* SHC1 (119947308): SHC-transforming protein 1 [K06279]
* ABL1 (119927385): abelson tyrosine-protein kinase 1 [K06619; EC 2.7.10.2]
* IKBKB (119928394): inhibitor of nuclear factor kappa-B kinase subunit beta [K07209; EC 2.7.11.10]
* IKBKG (119930088): inhibitor of nuclear factor kappa-B kinase subunit gamma [K07210]
* 119928905: tyrosine-protein phosphatase non-receptor type 11 [K07293; EC 3.1.3.48]
* PTPN11 (119942841): tyrosine-protein phosphatase non-receptor type 11 [K07293; EC 3.1.3.48]
* 119950537: tyrosine-protein kinase ZAP-70 [K07360; EC 2.7.10.2]
* LAT (119942630): linker for activation of T cells family member 1 [K07362]
* KRAS (119948840): GTPase KRas [K07827]
* NRAS (119930533): GTPase NRas [K07828]
* RRAS (119933297): Ras-related protein R-Ras [K07829]
* RRAS2 (119944131): Ras-related protein R-Ras2 [K07830]
* MRAS (119928142): Ras-related protein M-Ras [K07831]
* RALA (119926907): Ras-related protein Ral-A [K07834]
* RALB (119928633): Ras-related protein Ral-B [K07835]
* RAP1B (119936996): Ras-related protein Rap-1B [K07836]
* RAC2 (119936808): Ras-related C3 botulinum toxin substrate 2 [K07860]
* RAC3 (119923474): Ras-related C3 botulinum toxin substrate 3 [K07861]
* RAB5A (119944673): Ras-related protein Rab-5A [K07887]
* RAB5B (119933395): Ras-related protein Rab-5B [K07888]
* RAB5C (119934962): Ras-related protein Rab-5C [K07889]
* ARF6 (119936861): ADP-ribosylation factor 6 [K07941]
* 119945843: ADP-ribosylation factor 6 [K07941]
* RASSF5 (119930411): Ras association domain-containing protein 5 [K08015]
* RAPGEF5 (119946133): Rap guanine nucleotide exchange factor 5 [K08019]
* NF1 (119939126): neurofibromin 1 [K08052]
* RASA2 (119930501): Ras GTPase-activating protein 2 [K08053]
* GAB2 (119941572): GRB2-associated-binding protein 2 [K08091]
* RALGDS (119927126): ral guanine nucleotide dissociation stimulator [K08732]
* RALBP1 (119928267): RalA-binding protein 1 [K08773]
* TGFA (119928651): transforming growth factor, alpha [K08774]
* ABL2 (119937957): abelson tyrosine-protein kinase 2 [K08887; EC 2.7.10.2]
* REL (119932351): c-Rel proto-oncogene protein [K09254]
* GAB1 (119935592): GRB2-associated-binding protein 1 [K09593]
* RASSF1 (119950385): Ras association domain-containing protein 1 [K09850]
* BRAP (119941756): BRCA1-associated protein [K10632; EC 2.3.2.27]
* 119921075: T cell receptor alpha chain V region [K10784]
* RASGRF2 (119944742): Ras-specific guanine nucleotide-releasing factor 2 [K12326]
* FOXO4 (119930004): forkhead box protein O4 [K12358]
* RASGRP2 (119943393): RAS guanyl-releasing protein 2 [K12361]
* RASGRP3 (119926215): RAS guanyl-releasing protein 3 [K12362]
* RASGRP4 (119946044): RAS guanyl-releasing protein 4 [K12363]
* RASA3 (119941552): Ras GTPase-activating protein 3 [K12380]
* NTF4 (119933386): neurotrophin 4 [K12457]
* PLA1A (119938272): phosphatidylserine sn-1 acylhydrolase [K13618; EC 3.1.1.111]
* IGF2 (119944168): insulin-like growth factor 2 [K13769]
* KSR1 (119938980): kinase suppressor of Ras 1 [K14958]
* PLA2G4F (119920853): cytosolic phospholipase A2 [K16342; EC 3.1.1.4]
* PLA2G4D (119920854): cytosolic phospholipase A2 [K16342; EC 3.1.1.4]
* PLA2G4E (119920855): cytosolic phospholipase A2 [K16342; EC 3.1.1.4]
* 119920908: cytosolic phospholipase A2 [K16342; EC 3.1.1.4]
* PLA2G4A (119938570): cytosolic phospholipase A2 [K16342; EC 3.1.1.4]
* PLA2G4C (119945983): cytosolic phospholipase A2 [K16342; EC 3.1.1.4]
* PLA2G6 (119936766): calcium-independent phospholipase A2 [K16343; EC 3.1.1.4]
* 119943410: HRAS-like suppressor 3 [K16817; EC 3.1.1.32, 3.1.1.4]
* PDGFB (119937185): platelet-derived growth factor subunit B [K17386]
* SHC2 (119950507): SHC-transforming protein 2 [K17447]
* RASA4B (119939289): Ras GTPase-activating protein 4 [K17630]
* SYNGAP1 (119922223): Ras/Rap GTPase-activating protein SynGAP [K17631]
* RASAL1 (119942629): RAS protein activator-like 1 [K17632]
* RASAL2 (119938782): RAS protein activator-like 2 [K17633]
* RASAL3 (119949935): RAS protein activator-like 3 [K17634]
* RGL1 (119938089): ral guanine nucleotide dissociation stimulator-like 1 [K17635]
* RGL2 (119922274): ral guanine nucleotide dissociation stimulator-like 2 [K17636]
* EXOC2 (119946669): exocyst complex component 2 [K17637]
* RIN1 (119943429): Ras and Rab interactor 1 [K17638]
* FGF1 (119950445): fibroblast growth factor 1 [K18496]
* KSR2 (119942100): kinase suppressor of Ras 2 [K18529; EC 2.7.11.1]
* SHOC2 (119937991): leucine-rich repeat protein SHOC2 [K19613]
* PRKCB (119941816): classical protein kinase C beta type [K19662; EC 2.7.11.13]
* PRKCG (119933556): classical protein kinase C gamma type [K19663; EC 2.7.11.13]
* ETS2 (119940314): C-ets-2 [K21932]
* FGF23 (119946453): fibroblast growth factor 23 [K22428]
* RALGAPA2 (119925633): Ral GTPase-activating protein subunit alpha [K25768]
* RALGAPA1 (119936721): Ral GTPase-activating protein subunit alpha [K25768]
* RALGAPB (119931740): Ral GTPase-activating protein subunit beta [K25769]
